Carbon metabolism in Saccharomyces cerevisiae S288C (part 1 of 2)
Subsystem of ecYeastGEM_batch (ecModels, model), a genome-scale metabolic model of Saccharomyces cerevisiae S288C. It holds 231 reactions and 107 genes.

- acetate [mitochondrion] + ATP [mitochondrion] + coenzyme A [mitochondrion] + 4.4516e-06 prot_Q01574 [cytoplasm] -> acetyl-CoA [mitochondrion] + AMP [mitochondrion] + diphosphate [mitochondrion]. acetyl-CoA synthetase (No1), encoded by ACS1 [YAL054C].
- 2 acetyl-CoA [mitochondrion] + 3.0864e-07 prot_P41338 [cytoplasm] -> acetoacetyl-CoA [mitochondrion] + coenzyme A [mitochondrion]. acetyl-CoA C-acetyltransferase (No1), encoded by ERG10 [YPL028W].
- acetoacetyl-CoA [mitochondrion] + coenzyme A [mitochondrion] + 5.5556e-11 prot_P41338 [cytoplasm] -> 2 acetyl-CoA [mitochondrion]. acetyl-CoA C-acetyltransferase (reversible) (No1), encoded by ERG10 [YPL028W].
- acetyl-CoA + H2O + oxaloacetate -> pmet_r_0300 in the mitochondrion. citrate synthase (arm), encoded by CIT1 [YNR001C] or CIT3 [YPR001W].
- pmet_r_0300 [mitochondrion] + 1.9659e-06 prot_P00890 [cytoplasm] -> citrate [mitochondrion] + coenzyme A [mitochondrion] + H+ [mitochondrion]. citrate synthase (No1), encoded by CIT1 [YNR001C].
- citrate [mitochondrion] + 9.692e-07 prot_P19414 [cytoplasm] -> cis-aconitate [mitochondrion] + H2O [mitochondrion]. citrate to cis-aconitate(3-) (No1), encoded by ACO1 [YLR304C].
- cis-aconitate [mitochondrion] + H2O [mitochondrion] + 9.692e-07 prot_P19414 [cytoplasm] -> isocitrate [mitochondrion]. cis-aconitate(3-) to isocitrate (No1), encoded by ACO1 [YLR304C].
- isocitrate [mitochondrion] + NAD [mitochondrion] + 9.2593e-06 prot_P28241 [cytoplasm] + 9.2593e-06 prot_P28834 [cytoplasm] -> 2-oxoglutarate [mitochondrion] + carbon dioxide [mitochondrion] + NADH [mitochondrion]. isocitrate dehydrogenase (NAD+) (No1), encoded by IDH1 [YNL037C] and IDH2 [YOR136W].
- 2-oxoglutarate [mitochondrion] + L-alanine [mitochondrion] + 4.5612e-05 prot_P52893 [cytoplasm] -> L-glutamate [mitochondrion] + pyruvate [mitochondrion]. L-alanine transaminase (No1), encoded by ALT1 [YLR089C].
- L-glutamate [mitochondrion] + oxaloacetate [mitochondrion] + 4.8393e-07 prot_Q01802 [cytoplasm] -> 2-oxoglutarate [mitochondrion] + L-aspartate [mitochondrion]. aspartate transaminase (No1), encoded by AAT1 [YKL106W].
- 2-oxoglutarate [mitochondrion] + erythro-4-hydroxy-L-glutamic acid [mitochondrion] + 8.6266e-07 prot_Q01802 [cytoplasm] -> 4-hydroxy-2-oxoglutarate [mitochondrion] + L-glutamate [mitochondrion]. L-erythro-4-hydroxyglutamate:2-oxoglutarate aminotransferase (No1), encoded by AAT1 [YKL106W].
- L-glutamate [mitochondrion] + pyruvate [mitochondrion] + 3.215e-05 prot_P52893 [cytoplasm] -> 2-oxoglutarate [mitochondrion] + L-alanine [mitochondrion]. L-alanine transaminase (reversible) (No1), encoded by ALT1 [YLR089C].
- 2-oxoglutarate [mitochondrion] + H+ [mitochondrion] + lipoamide [mitochondrion] + 9.992e-06 prot_P09624 [cytoplasm] + 9.992e-06 prot_P19262 [cytoplasm] + 9.992e-06 prot_P20967 [cytoplasm] -> carbon dioxide [mitochondrion] + S(8)-succinyldihydrolipoamide [mitochondrion]. oxoglutarate dehydrogenase (lipoamide) (No1), encoded by KGD2 [YDR148C] and LPD1 [YFL018C] and KGD1 [YIL125W].
- coenzyme A [mitochondrion] + S(8)-succinyldihydrolipoamide [mitochondrion] + 9.992e-06 prot_P09624 [cytoplasm] + 9.992e-06 prot_P19262 [cytoplasm] + 9.992e-06 prot_P20967 [cytoplasm] -> dihydrolipoamide [mitochondrion] + succinyl-CoA [mitochondrion]. oxoglutarate dehydrogenase (dihydrolipoamide S-succinyltransferase) (No1), encoded by KGD2 [YDR148C] and LPD1 [YFL018C] and KGD1 [YIL125W].
- dihydrolipoamide + NAD -> pmet_r_0505 in the mitochondrion. glycine-cleavage complex (lipoamide) (arm), encoded by (GCV3 [YAL044C] and GCV1 [YDR019C] and LPD1 [YFL018C] and GCV2 [YMR189W]) or (KGD2 [YDR148C] and LPD1 [YFL018C] and KGD1 [YIL125W]).
- 3.0899e-07 prot_P09624 [cytoplasm] + 3.0899e-07 prot_P39726 [cytoplasm] + 3.0899e-07 prot_P48015 [cytoplasm] + 3.0899e-07 prot_P49095 [cytoplasm] + pmet_r_0505 [mitochondrion] -> H+ [mitochondrion] + lipoamide [mitochondrion] + NADH [mitochondrion]. glycine-cleavage complex (lipoamide) (No1), encoded by GCV3 [YAL044C] and GCV1 [YDR019C] and LPD1 [YFL018C] and GCV2 [YMR189W].
- H+ [mitochondrion] + L-glycine [mitochondrion] + lipoamide [mitochondrion] + 4.2801e-07 prot_P09624 [cytoplasm] + 4.2801e-07 prot_P39726 [cytoplasm] + 4.2801e-07 prot_P48015 [cytoplasm] + 4.2801e-07 prot_P49095 [cytoplasm] -> carbon dioxide [mitochondrion] + S(8)-aminomethyldihydrolipoamide [mitochondrion]. glycine-cleavage complex (lipoamide) (No1), encoded by GCV3 [YAL044C] and GCV1 [YDR019C] and LPD1 [YFL018C] and GCV2 [YMR189W].
- S(8)-aminomethyldihydrolipoamide [mitochondrion] + THF [mitochondrion] + 1.6898e-07 prot_P09624 [cytoplasm] + 1.6898e-07 prot_P39726 [cytoplasm] + 1.6898e-07 prot_P48015 [cytoplasm] + 1.6898e-07 prot_P49095 [cytoplasm] -> 5,10-methylenetetrahydrofolate [mitochondrion] + ammonium [mitochondrion] + dihydrolipoamide [mitochondrion]. glycine-cleavage system (lipoamide) (No1), encoded by GCV3 [YAL044C] and GCV1 [YDR019C] and LPD1 [YFL018C] and GCV2 [YMR189W].
- 5,10-methylenetetrahydrofolate [mitochondrion] + H2O [mitochondrion] + L-glycine [mitochondrion] + 1.7581e-05 prot_P37292 [cytoplasm] -> L-serine [mitochondrion] + THF [mitochondrion]. glycine hydroxymethyltransferase (reversible) (No1), encoded by SHM1 [YBR263W].
- L-serine [mitochondrion] + THF [mitochondrion] + 1.8519e-05 prot_P37292 [cytoplasm] -> 5,10-methylenetetrahydrofolate [mitochondrion] + H2O [mitochondrion] + L-glycine [mitochondrion]. glycine hydroxymethyltransferase (No1), encoded by SHM1 [YBR263W].
- L-glycine [mitochondrion] + NAD [mitochondrion] + THF [mitochondrion] + 1.6898e-07 prot_P09624 [cytoplasm] + 1.6898e-07 prot_P39726 [cytoplasm] + 1.6898e-07 prot_P48015 [cytoplasm] + 1.6898e-07 prot_P49095 [cytoplasm] -> 5,10-methylenetetrahydrofolate [mitochondrion] + ammonium [mitochondrion] + carbon dioxide [mitochondrion] + NADH [mitochondrion]. glycine cleavage system (No1), encoded by GCV3 [YAL044C] and GCV1 [YDR019C] and LPD1 [YFL018C] and GCV2 [YMR189W].
- L-glycine [mitochondrion] + lipoylprotein [mitochondrion] + 1.6898e-07 prot_P09624 [cytoplasm] + 1.6898e-07 prot_P39726 [cytoplasm] + 1.6898e-07 prot_P48015 [cytoplasm] + 1.6898e-07 prot_P49095 [cytoplasm] -> carbon dioxide [mitochondrion] + S(8)-aminomethyldihydrolipoylprotein [mitochondrion]. glycine-cleavage complex (lipoylprotein) (No1), encoded by GCV3 [YAL044C] and GCV1 [YDR019C] and LPD1 [YFL018C] and GCV2 [YMR189W].
- H+ [mitochondrion] + S(8)-aminomethyldihydrolipoylprotein [mitochondrion] + THF [mitochondrion] + 1.6898e-07 prot_P09624 [cytoplasm] + 1.6898e-07 prot_P39726 [cytoplasm] + 1.6898e-07 prot_P48015 [cytoplasm] + 1.6898e-07 prot_P49095 [cytoplasm] -> 5,10-methylenetetrahydrofolate [mitochondrion] + ammonium [mitochondrion] + dihydrolipoylprotein [mitochondrion]. glycine-cleavage complex (lipoylprotein) (No1), encoded by GCV3 [YAL044C] and GCV1 [YDR019C] and LPD1 [YFL018C] and GCV2 [YMR189W].
- dihydrolipoylprotein [mitochondrion] + NAD [mitochondrion] + 1.6898e-07 prot_P09624 [cytoplasm] + 1.6898e-07 prot_P39726 [cytoplasm] + 1.6898e-07 prot_P48015 [cytoplasm] + 1.6898e-07 prot_P49095 [cytoplasm] -> H+ [mitochondrion] + lipoylprotein [mitochondrion] + NADH [mitochondrion]. glycine-cleavage complex (lipoylprotein) (No1), encoded by GCV3 [YAL044C] and GCV1 [YDR019C] and LPD1 [YFL018C] and GCV2 [YMR189W].
- 9.992e-06 prot_P09624 [cytoplasm] + pmet_r_0505 [mitochondrion] + 9.992e-06 prot_P19262 [cytoplasm] + 9.992e-06 prot_P20967 [cytoplasm] -> H+ [mitochondrion] + lipoamide [mitochondrion] + NADH [mitochondrion]. glycine-cleavage complex (lipoamide) (No2), encoded by KGD2 [YDR148C] and LPD1 [YFL018C] and KGD1 [YIL125W].
- ADP [mitochondrion] + phosphate [mitochondrion] + succinyl-CoA [mitochondrion] + 1.382e-06 prot_P53312 [cytoplasm] + 1.382e-06 prot_P53598 [cytoplasm] -> ATP [mitochondrion] + coenzyme A [mitochondrion] + succinate [mitochondrion]. succinate-CoA ligase (ADP-forming) (No1), encoded by LSC2 [YGR244C] and LSC1 [YOR142W].
- succinate + ubiquinone-6 -> pmet_r_1021 in the mitochondrion. succinate dehydrogenase (ubiquinone-6) (arm), encoded by (SDH4 [YDR178W] and SDH9 [YJL045W] and SDH3 [YKL141W] and SDH2 [YLL041C]) or (SDH4 [YDR178W] and SDH3 [YKL141W] and SDH1 [YKL148C] and SDH2 [YLL041C]) or (SHH4 [YLR164W] and SDH9 [YJL045W] and SDH3 [YKL141W] and SDH2 [YLL041C]).
- pmet_r_1021 [mitochondrion] + 1.6633e-06 prot_P21801 [cytoplasm] + 1.6633e-06 prot_P33421 [cytoplasm] + 1.6633e-06 prot_P37298 [cytoplasm] + 1.6633e-06 prot_P47052 [cytoplasm] -> fumarate [mitochondrion] + ubiquinol-6 [mitochondrion]. succinate dehydrogenase (ubiquinone-6) (No1), encoded by SDH4 [YDR178W] and SDH9 [YJL045W] and SDH3 [YKL141W] and SDH2 [YLL041C].
- fumarate [mitochondrion] + H2O [mitochondrion] + 2.6838e-07 prot_P08417 [cytoplasm] -> (S)-malate [mitochondrion]. fumarase (No1), encoded by FUM1 [YPL262W].
- (S)-malate [mitochondrion] + NAD [mitochondrion] + 1.4589e-06 prot_P17505 [cytoplasm] -> H+ [mitochondrion] + NADH [mitochondrion] + oxaloacetate [mitochondrion]. malate dehydrogenase (No1), encoded by MDH1 [YKL085W].
- H2O [mitochondrion] + oxaloacetate [mitochondrion] + propionyl-CoA [mitochondrion] + 1.9659e-06 prot_P43635 [cytoplasm] -> 2-methylcitrate [mitochondrion] + coenzyme A [mitochondrion] + H+ [mitochondrion]. 2-methylcitrate synthase (No1), encoded by CIT3 [YPR001W].
- H+ [mitochondrion] + NADH [mitochondrion] + oxaloacetate [mitochondrion] + 1.4589e-06 prot_P17505 [cytoplasm] -> (S)-malate [mitochondrion] + NAD [mitochondrion]. malate dehydrogenase (reversible) (No1), encoded by MDH1 [YKL085W].
- (S)-malate [mitochondrion] + NAD [mitochondrion] + 2.073e-06 prot_P36013 [cytoplasm] -> carbon dioxide [mitochondrion] + NADH [mitochondrion] + pyruvate [mitochondrion]. malic enzyme (NAD) (No1), encoded by MAE1 [YKL029C].
- coenzyme A [mitochondrion] + NAD [mitochondrion] + pyruvate [mitochondrion] + 3.9739e-06 prot_P09624 [cytoplasm] + 3.9739e-06 prot_P12695 [cytoplasm] + 3.9739e-06 prot_P16387 [cytoplasm] + 3.9739e-06 prot_P16451 [cytoplasm] + 3.9739e-06 prot_P32473 [cytoplasm] -> acetyl-CoA [mitochondrion] + carbon dioxide [mitochondrion] + NADH [mitochondrion]. pyruvate dehydrogenase (No1), encoded by PDB1 [YBR221C] and PDA1 [YER178W] and LPD1 [YFL018C] and PDX1 [YGR193C] and LAT1 [YNL071W].
- (S)-malate [mitochondrion] + NADP(+) [mitochondrion] + 2.073e-06 prot_P36013 [cytoplasm] -> carbon dioxide [mitochondrion] + NADPH [mitochondrion] + pyruvate [mitochondrion]. malic enzyme (NADP) (No1), encoded by MAE1 [YKL029C].
- (S)-malate [mitochondrion] + 2.6838e-07 prot_P08417 [cytoplasm] -> fumarate [mitochondrion] + H2O [mitochondrion]. fumarase (reversible) (No1), encoded by FUM1 [YPL262W].
- fumarate + ubiquinol-6 -> pmet_r_1021_REV in the mitochondrion. succinate dehydrogenase (ubiquinone-6) (reversible) (arm), encoded by (SDH4 [YDR178W] and SDH9 [YJL045W] and SDH3 [YKL141W] and SDH2 [YLL041C]) or (SDH4 [YDR178W] and SDH3 [YKL141W] and SDH1 [YKL148C] and SDH2 [YLL041C]) or (SHH4 [YLR164W] and SDH9 [YJL045W] and SDH3 [YKL141W] and SDH2 [YLL041C]).
- 3.4897e-06 prot_P21801 [cytoplasm] + 3.4897e-06 prot_P33421 [cytoplasm] + 3.4897e-06 prot_P37298 [cytoplasm] + 3.4897e-06 prot_P47052 [cytoplasm] + pmet_r_1021_REV [mitochondrion] -> succinate [mitochondrion] + ubiquinone-6 [mitochondrion]. succinate dehydrogenase (ubiquinone-6) (reversible) (No1), encoded by SDH4 [YDR178W] and SDH9 [YJL045W] and SDH3 [YKL141W] and SDH2 [YLL041C].
- 3.4897e-06 prot_P21801 [cytoplasm] + 3.4897e-06 prot_P33421 [cytoplasm] + 3.4897e-06 prot_P37298 [cytoplasm] + 3.4897e-06 prot_Q00711 [cytoplasm] + pmet_r_1021_REV [mitochondrion] -> succinate [mitochondrion] + ubiquinone-6 [mitochondrion]. succinate dehydrogenase (ubiquinone-6) (reversible) (No2), encoded by SDH4 [YDR178W] and SDH3 [YKL141W] and SDH1 [YKL148C] and SDH2 [YLL041C].
- 3.4897e-06 prot_P21801 [cytoplasm] + 3.4897e-06 prot_P33421 [cytoplasm] + 3.4897e-06 prot_P47052 [cytoplasm] + 3.4897e-06 prot_Q06236 [cytoplasm] + pmet_r_1021_REV [mitochondrion] -> succinate [mitochondrion] + ubiquinone-6 [mitochondrion]. succinate dehydrogenase (ubiquinone-6) (reversible) (No3), encoded by SHH4 [YLR164W] and SDH9 [YJL045W] and SDH3 [YKL141W] and SDH2 [YLL041C].
- pmet_r_1021 [mitochondrion] + 1.6633e-06 prot_P21801 [cytoplasm] + 1.6633e-06 prot_P33421 [cytoplasm] + 1.6633e-06 prot_P37298 [cytoplasm] + 1.6633e-06 prot_Q00711 [cytoplasm] -> fumarate [mitochondrion] + ubiquinol-6 [mitochondrion]. succinate dehydrogenase (ubiquinone-6) (No2), encoded by SDH4 [YDR178W] and SDH3 [YKL141W] and SDH1 [YKL148C] and SDH2 [YLL041C].
- pmet_r_1021 [mitochondrion] + 1.6633e-06 prot_P21801 [cytoplasm] + 1.6633e-06 prot_P33421 [cytoplasm] + 1.6633e-06 prot_P47052 [cytoplasm] + 1.6633e-06 prot_Q06236 [cytoplasm] -> fumarate [mitochondrion] + ubiquinol-6 [mitochondrion]. succinate dehydrogenase (ubiquinone-6) (No3), encoded by SHH4 [YLR164W] and SDH9 [YJL045W] and SDH3 [YKL141W] and SDH2 [YLL041C].
- isocitrate [mitochondrion] + NADP(+) [mitochondrion] + 9.9206e-06 prot_P21954 [cytoplasm] -> 2-oxoglutarate [mitochondrion] + carbon dioxide [mitochondrion] + NADPH [mitochondrion]. isocitrate dehydrogenase (No1), encoded by IDP1 [YDL066W].
- isocitrate [mitochondrion] + 9.692e-07 prot_P19414 [cytoplasm] -> cis-aconitate [mitochondrion] + H2O [mitochondrion]. cis-aconitate(3-) to isocitrate (reversible) (No1), encoded by ACO1 [YLR304C].
- cis-aconitate [mitochondrion] + H2O [mitochondrion] + 9.692e-07 prot_P19414 [cytoplasm] -> citrate [mitochondrion]. citrate to cis-aconitate(3-) (reversible) (No1), encoded by ACO1 [YLR304C].
- 1.9659e-06 prot_P43635 [cytoplasm] + pmet_r_0300 [mitochondrion] -> citrate [mitochondrion] + coenzyme A [mitochondrion] + H+ [mitochondrion]. citrate synthase (No2), encoded by CIT3 [YPR001W].
- acetate [nucleus] + ATP [nucleus] + coenzyme A [nucleus] + 4.4516e-06 prot_P52910 [cytoplasm] -> acetyl-CoA [nucleus] + AMP [nucleus] + diphosphate [nucleus]. acetyl-CoA synthetase nuclear (No1), encoded by ACS2 [YLR153C].
- 2-methylbutanal + H+ + NADH -> pmet_r_0166 in the cytoplasm. aldehyde dehydrogenase (2-methylbutanol, NAD) (arm), encoded by ADH5 [YBR145W] or SFA1 [YDL168W] or ADH1 [YOL086C].
- pmet_r_0166 + 3.1281e-05 prot_P38113 -> 2-methylbutanol + NAD in the cytoplasm. aldehyde dehydrogenase (2-methylbutanol, NAD) (No1), encoded by ADH5 [YBR145W].
- pmet_r_0166 + 8.0515e-06 prot_P32771 -> 2-methylbutanol + NAD in the cytoplasm. aldehyde dehydrogenase (2-methylbutanol, NAD) (No2), encoded by SFA1 [YDL168W].
- pmet_r_0166 + 3.0864e-07 prot_P00330 -> 2-methylbutanol + NAD in the cytoplasm. aldehyde dehydrogenase (2-methylbutanol, NAD) (No3), encoded by ADH1 [YOL086C].
- H+ + NADH + phenylacetaldehyde -> pmet_r_0169 in the cytoplasm. aldehyde dehydrogenase (2-phenylethanol, NAD) (arm), encoded by ADH5 [YBR145W] or SFA1 [YDL168W] or ADH1 [YOL086C].
- 3.1281e-05 prot_P38113 + pmet_r_0169 -> 2-phenylethanol + NAD in the cytoplasm. aldehyde dehydrogenase (2-phenylethanol, NAD) (No1), encoded by ADH5 [YBR145W].
- 8.0515e-06 prot_P32771 + pmet_r_0169 -> 2-phenylethanol + NAD in the cytoplasm. aldehyde dehydrogenase (2-phenylethanol, NAD) (No2), encoded by SFA1 [YDL168W].
- 3.0864e-07 prot_P00330 + pmet_r_0169 -> 2-phenylethanol + NAD in the cytoplasm. aldehyde dehydrogenase (2-phenylethanol, NAD) (No3), encoded by ADH1 [YOL086C].
- 3-methylbutanal + H+ + NADH -> pmet_r_0179 in the cytoplasm. aldehyde dehydrogenase (isoamyl alcohol, NAD) (arm), encoded by ADH5 [YBR145W] or SFA1 [YDL168W] or ADH1 [YOL086C].
- 3.1281e-05 prot_P38113 + pmet_r_0179 -> isoamylol + NAD in the cytoplasm. aldehyde dehydrogenase (isoamyl alcohol, NAD) (No1), encoded by ADH5 [YBR145W].
- 8.0515e-06 prot_P32771 + pmet_r_0179 -> isoamylol + NAD in the cytoplasm. aldehyde dehydrogenase (isoamyl alcohol, NAD) (No2), encoded by SFA1 [YDL168W].
- 3.0864e-07 prot_P00330 + pmet_r_0179 -> isoamylol + NAD in the cytoplasm. aldehyde dehydrogenase (isoamyl alcohol, NAD) (No3), encoded by ADH1 [YOL086C].
- H+ + isobutyraldehyde + NADH -> pmet_r_0182 in the cytoplasm. aldehyde dehydrogenase (isobutyl alcohol, NAD) (arm), encoded by ADH5 [YBR145W] or SFA1 [YDL168W] or ADH1 [YOL086C].
- 3.1281e-05 prot_P38113 + pmet_r_0182 -> isobutanol + NAD in the cytoplasm. aldehyde dehydrogenase (isobutyl alcohol, NAD) (No1), encoded by ADH5 [YBR145W].
- 8.0515e-06 prot_P32771 + pmet_r_0182 -> isobutanol + NAD in the cytoplasm. aldehyde dehydrogenase (isobutyl alcohol, NAD) (No2), encoded by SFA1 [YDL168W].
- 3.0864e-07 prot_P00330 + pmet_r_0182 -> isobutanol + NAD in the cytoplasm. aldehyde dehydrogenase (isobutyl alcohol, NAD) (No3), encoded by ADH1 [YOL086C].
- H+ + indol-3-ylacetaldehyde + NADH -> pmet_r_0186 in the cytoplasm. aldehyde dehydrogenase (tryptophol, NAD) (arm), encoded by ADH5 [YBR145W] or SFA1 [YDL168W] or ADH1 [YOL086C].
- 3.1281e-05 prot_P38113 + pmet_r_0186 -> NAD + tryptophol in the cytoplasm. aldehyde dehydrogenase (tryptophol, NAD) (No1), encoded by ADH5 [YBR145W].
- 8.0515e-06 prot_P32771 + pmet_r_0186 -> NAD + tryptophol in the cytoplasm. aldehyde dehydrogenase (tryptophol, NAD) (No2), encoded by SFA1 [YDL168W].
- 3.0864e-07 prot_P00330 + pmet_r_0186 -> NAD + tryptophol in the cytoplasm. aldehyde dehydrogenase (tryptophol, NAD) (No3), encoded by ADH1 [YOL086C].
- 2 hydrogen peroxide + 3.268e-10 prot_P06115 -> 2 H2O + oxygen in the cytoplasm. catalase (No1), encoded by CTT1 [YGR088W].
- 2 hydrogen peroxide [peroxisome] + 3.268e-10 prot_P15202 [cytoplasm] -> 2 H2O [peroxisome] + oxygen [peroxisome]. catalase (No1), encoded by CTA1 [YDR256C].
- hydrogen sulfide + O-acetyl-L-serine + 1.1973e-06 prot_P06106 -> acetate + L-cysteine in the cytoplasm. cysteine synthase (No1), encoded by MET17 [YLR303W].
- acetate + ATP + coenzyme A -> pmet_r_0112 in the cytoplasm. acetyl-CoA synthetase (arm), encoded by ACS1 [YAL054C] or ACS2 [YLR153C].
- pmet_r_0112 + 4.4516e-06 prot_Q01574 -> acetyl-CoA + AMP + diphosphate in the cytoplasm. acetyl-CoA synthetase (No1), encoded by ACS1 [YAL054C].
- 2 acetyl-CoA + 3.0864e-07 prot_P41338 -> acetoacetyl-CoA + coenzyme A in the cytoplasm. acetyl-CoA C-acetyltransferase (No1), encoded by ERG10 [YPL028W].
- acetoacetyl-CoA + coenzyme A + 5.5556e-11 prot_P41338 -> 2 acetyl-CoA in the cytoplasm. acetyl-CoA C-acetyltransferase (reversible) (No1), encoded by ERG10 [YPL028W].
- acetyl-CoA + glyoxylate + H2O -> pmet_r_0716 in the cytoplasm. malate synthase (arm), encoded by DAL7 [YIR031C] or MLS1 [YNL117W].
- pmet_r_0716 + 1.4468e-05 prot_P21826 -> (S)-malate + coenzyme A + H+ in the cytoplasm. malate synthase (No1), encoded by DAL7 [YIR031C].
- (S)-malate + NAD + 1.5432e-05 prot_P22133 -> H+ + NADH + oxaloacetate in the cytoplasm. malate dehydrogenase, cytoplasmic (No1), encoded by MDH2 [YOL126C].
- ATP + oxaloacetate + 4.4803e-06 prot_P10963 -> ADP + carbon dioxide + phosphoenolpyruvate in the cytoplasm. phosphoenolpyruvate carboxykinase (No1), encoded by PCK1 [YKR097W].
- ADP + H+ + phosphoenolpyruvate -> pmet_r_0962 in the cytoplasm. pyruvate kinase (arm), encoded by CDC19 [YAL038W] or PYK2 [YOR347C].
- pmet_r_0962 + 1.1973e-06 prot_P00549 -> ATP + pyruvate in the cytoplasm. pyruvate kinase (No1), encoded by CDC19 [YAL038W].
- ATP + bicarbonate + pyruvate -> pmet_r_0958 in the cytoplasm. pyruvate carboxylase (arm), encoded by PYC2 [YBR218C] or PYC1 [YGL062W].
- pmet_r_0958 + 4.6296e-06 prot_P32327 -> ADP + H+ + oxaloacetate + phosphate in the cytoplasm. pyruvate carboxylase (No1), encoded by PYC2 [YBR218C].
- L-glutamate + oxaloacetate + 4.8393e-07 prot_P23542 -> 2-oxoglutarate + L-aspartate in the cytoplasm. aspartate transaminase (reversible) (No1), encoded by AAT2 [YLR027C].
- 2-oxoglutarate + L-aspartate + 8.6266e-07 prot_P23542 -> L-glutamate + oxaloacetate in the cytoplasm. aspartate transaminase (No1), encoded by AAT2 [YLR027C].
- 3-phospho-hydroxypyruvate + L-glutamate + 0.00011156 prot_P33330 -> 2-oxoglutarate + 3-phospho-serine in the cytoplasm. phosphoserine transaminase (No1), encoded by SER1 [YOR184W].
- 2-oxoglutarate + erythro-4-hydroxy-L-glutamic acid + 8.6266e-07 prot_P23542 -> 4-hydroxy-2-oxoglutarate + L-glutamate in the cytoplasm. L-erythro-4-hydroxyglutamate:2-oxoglutarate aminotransferase (No1), encoded by AAT2 [YLR027C].
- 2-oxoglutarate + carbon dioxide + NADPH + 3.858e-06 prot_P41939 -> isocitrate + NADP(+) in the cytoplasm. isocitrate dehydrogenase (NADP) (reversible) (No1), encoded by IDP2 [YLR174W].
- isocitrate + NADP(+) + 4.7646e-06 prot_P41939 -> 2-oxoglutarate + carbon dioxide + NADPH in the cytoplasm. isocitrate dehydrogenase (NADP) (No1), encoded by IDP2 [YLR174W].
- isocitrate + 2.1044e-05 prot_P28240 -> glyoxylate + succinate in the cytoplasm. isocitrate lyase (No1), encoded by ICL1 [YER065C].
- glyoxylate + L-alanine + 2.1204e-06 prot_P43567 -> L-glycine + pyruvate in the cytoplasm. alanine glyoxylate aminotransferase (No1), encoded by AGX1 [YFL030W].
- 5,10-methylenetetrahydrofolate + H2O + L-glycine + 1.7581e-05 prot_P37291 -> L-serine + THF in the cytoplasm. glycine hydroxymethyltransferase (reversible) (No1), encoded by SHM2 [YLR058C].
- L-serine + THF + 1.8519e-05 prot_P37291 -> 5,10-methylenetetrahydrofolate + H2O + L-glycine in the cytoplasm. glycine hydroxymethyltransferase (No1), encoded by SHM2 [YLR058C].
- 5,10-methylenetetrahydrofolate + H+ + NADPH -> pmet_r_0080 in the cytoplasm. 5,10-methylenetetrahydrofolate reductase (NADPH) (arm), encoded by MET13 [YGL125W] or MET12 [YPL023C].
- pmet_r_0080 + 1.7361e-06 prot_P53128 -> 5-methyltetrahydrofolate + NADP(+) in the cytoplasm. 5,10-methylenetetrahydrofolate reductase (NADPH) (No1), encoded by MET13 [YGL125W].
- D-glucose 6-phosphate + NADP(+) + 4.3897e-07 prot_P11412 -> 6-O-phosphono-D-glucono-1,5-lactone + H+ + NADPH in the cytoplasm. glucose 6-phosphate dehydrogenase (No1), encoded by ZWF1 [YNL241C].
- 6-O-phosphono-D-glucono-1,5-lactone + H2O -> pmet_r_0091 in the cytoplasm. 6-phosphogluconolactonase (arm), encoded by SOL4 [YGR248W] or SOL3 [YHR163W].
- pmet_r_0091 + 2.7778e-05 prot_P53315 -> 6-phospho-D-gluconate + H+ in the cytoplasm. 6-phosphogluconolactonase (No1), encoded by SOL4 [YGR248W].
- 6-phospho-D-gluconate + NADP(+) -> pmet_r_0889 in the cytoplasm. phosphogluconate dehydrogenase (arm), encoded by GND2 [YGR256W] or GND1 [YHR183W].
- pmet_r_0889 + 7.6313e-06 prot_P53319 -> carbon dioxide + D-ribulose 5-phosphate + NADPH in the cytoplasm. phosphogluconate dehydrogenase (No1), encoded by GND2 [YGR256W].
- D-ribulose 5-phosphate + 2.8935e-05 prot_Q12189 -> ribose-5-phosphate in the cytoplasm. ribose-5-phosphate isomerase (No1), encoded by RKI1 [YOR095C].
- ATP + ribose-5-phosphate -> pmet_r_0916 in the cytoplasm. phosphoribosylpyrophosphate synthetase (arm), encoded by (PRS1 [YKL181W] and PRS2 [YER099C]) or (PRS1 [YKL181W] and PRS3 [YHL011C]) or (PRS1 [YKL181W] and PRS4 [YBL068W]) or (PRS2 [YER099C] and PRS5 [YOL061W]) or (PRS4 [YBL068W] and PRS5 [YOL061W]).